A KEGG organism pathway
Organism: Novibacillus thermophilus (Prokaryotes > Bacteria > Bacilli > Novibacillus)
The steps and any description are KEGG's general ones. This genome's genes are matched to them by orthology.

## Interactions and regulation (reference wiring, genes placed by orthology)
  Key: -> activation, -| inhibition, => induced expression, =| repressed expression, --- binding, -+- dissociation, ..> indirect effect, -/- lost interaction, ... state change.
  Orthophosphate is linked to the complex of B0W44_03875 [pstB] + B0W44_03870 [pstA] + B0W44_03865 [pstC] + B0W44_03860 [pstS] (relation type not given)
  L-Glutamine is linked to the complex of B0W44_03320 [glnQ] + B0W44_03325 [glnP] + B0W44_03330 [glnH] (relation type not given)
  Orthophosphoric monoester is linked to the complex of B0W44_15330 [phnC] + B0W44_15320 [phnE]/B0W44_15325 [phnE] (relation type not given)
  Lipopolysaccharide is linked to the complex of B0W44_16525 [wzt] + B0W44_16570 [wzm] (relation type not given)
  Alkanesulfonate is linked to the complex of B0W44_04325 [ssuB] + B0W44_04315 [ssuA] (relation type not given)
  Spermidine/Putrescine is linked to the complex of B0W44_07300 [potA] + potB + B0W44_07290 [potC] + B0W44_07250 [potD]/B0W44_07280 [potD] (relation type not given)
  Fe3+ is linked to B0W44_08600 [afuA] (relation type not given)
  Molybdate is linked to the complex of B0W44_13850 [modB] + B0W44_13845 [modA] (relation type not given)
  Bacitracin is linked to the complex of B0W44_01810 [bceA] + B0W44_01805 [bceB] (relation type not given)
  Heme is linked to the complex of B0W44_07945 [ccmA] + B0W44_07950 [ccmB] + B0W44_07960 [ccmC] (relation type not given)
  Maltose/Maltodextrin is linked to B0W44_16215 [msmX] (relation type not given)
  Betaine/Choline/L-Proline is linked to the complex of B0W44_03605 [proV] + B0W44_03610 [proW] + B0W44_01100 [proX]/B0W44_03615 [proX]/B0W44_14660 [proX] (relation type not given)
  Betaine/Choline/L-Proline is linked to the complex of B0W44_14840 [opuA] + B0W44_14835 [opuC] (relation type not given)
  Galactose oligosaccharide/Cyclomaltodextrin/Maltodextrin is linked to B0W44_16215 [msmX] (relation type not given)
  Melibiose/Raffinose/Isomaltotriose is linked to the complex of B0W44_16215 [msmX] + B0W44_09875 [msmG]/B0W44_06010 [msmG]/B0W44_12160 [msmG] + B0W44_09870 [msmF]/B0W44_06005 [msmF]/B0W44_12155 [msmF] + B0W44_09865 [msmE]/B0W44_05990 [msmE]/B0W44_12150 [msmE] (relation type not given)
  Lactose/L-Arabinose is linked to the complex of B0W44_02495 [lacG] + B0W44_02490 [lacF] + B0W44_02485 [lacE] (relation type not given)
  Mannitol/D-Sorbitol is linked to B0W44_16215 [msmX] (relation type not given)
  D-Methionine is linked to the complex of B0W44_08665 [metN]/B0W44_09080 [metN] + B0W44_08670 [metI]/B0W44_09075 [metI] + B0W44_08675 [metQ]/B0W44_09085 [metQ] (relation type not given)
  Sucrose/Maltose/alpha,alpha-Trehalose is linked to B0W44_16215 [msmX] (relation type not given)
  Aldotetraouronic acid is linked to the complex of B0W44_09800 [lplC] + B0W44_09795 [lplB] + B0W44_09805 [lplA] (relation type not given)
  Oligopeptide is linked to the complex of B0W44_08950 [oppF] + B0W44_12430 [oppD] + B0W44_08940 [oppC] + B0W44_08935 [oppB] + B0W44_08930 [oppA] (relation type not given)
  alpha,alpha-Trehalose/Maltose is linked to the complex of B0W44_12100 [thuF] + B0W44_12095 [thuE] (relation type not given)
  N-Acetyl-D-glucosamine is linked to the complex of B0W44_03765 [ngcG]/B0W44_11850 [ngcG] + B0W44_03760 [ngcF]/B0W44_11845 [ngcF] + B0W44_03755 [ngcE]/B0W44_11840 [ngcE] (relation type not given)
  Cellobiose is linked to B0W44_16215 [msmX] (relation type not given)
  alpha-1,5-L-Arabinobiose/alpha-1,5-L-Arabinotriose/alpha-1,5-L-Arabinotetraose is linked to the complex of B0W44_16215 [msmX] + B0W44_02045 [araQ] + B0W44_02040 [araP] + B0W44_02035 [araN] (relation type not given)
  Chitobiose is linked to B0W44_16215 [msmX] (relation type not given)
  D-Glucose/D-Mannose is linked to the complex of B0W44_16215 [msmX] + B0W44_03515 [gtsC] + B0W44_03510 [gtsB] + B0W44_03505 [gtsA] (relation type not given)
  Zinc cation is linked to the complex of B0W44_06215 [znuC] + B0W44_06220 [znuB] + B0W44_06210 [znuA] (relation type not given)
  Zinc cation/Manganese/Fe2+ is linked to the complex of B0W44_02100 [troB] + B0W44_02105 [troA] (relation type not given)
  D-Xylose is linked to the complex of B0W44_09895 [xylG] + B0W44_09890 [xylF] (relation type not given)
  AI-2/D-Ribose/D-Xylose is linked to the complex of B0W44_09955 [rbsA]/B0W44_16750 [rbsA] + B0W44_09960 [rbsC]/B0W44_16745 [rbsC] + B0W44_09965 [rbsB]/B0W44_16755 [rbsB] (relation type not given)
  Biotin is linked to B0W44_11570 [bioY] (relation type not given)
  D-Rhamnose is linked to the complex of B0W44_10440 [rhaT] + B0W44_10450 [rhaQ] + B0W44_10455 [rhaS] (relation type not given)
  Biotin is linked to the complex of B0W44_00840 [ecfT]/B0W44_01410 [ecfT]/B0W44_17250 [ecfT] + B0W44_17245 [ecfA1] + B0W44_11570 [bioY] + B0W44_00835 [ecfA2]/B0W44_17240 [ecfA2] (relation type not given)
  sn-Glycerol 3-phosphate is linked to the complex of B0W44_12455 [ugpE] + B0W44_12450 [ugpA] (relation type not given)
  myo-Inositol is linked to the complex of B0W44_10835 [inositol transport system ATP-binding protein] + B0W44_10840 [inositol transport system permease protein] + B0W44_10830 [inositol transport system substrate-binding protein] (relation type not given)
  Inositol 1-phosphate is linked to the complex of B0W44_17200 [inoK] + B0W44_17205 [inoG] + B0W44_17210 [inoF] + B0W44_17215 [inoE] (relation type not given)

## Genes
  B0W44_04315: ABC transporter substrate-binding protein [K15553]
  B0W44_04325: nitrate/sulfonate/bicarbonate ABC transporter ATP-binding protein [K15555; EC 7.6.2.14]
  B0W44_13845: molybdate ABC transporter substrate-binding protein [K02020]
  B0W44_13850: molybdenum ABC transporter permease subunit [K02018]
  B0W44_08600: hypothetical protein [K02012]
  B0W44_07250: ABC transporter permease [K11069]
  B0W44_07280: ABC transporter permease [K11069]
  B0W44_07290: spermidine/putrescine ABC transporter permease PotC [K11070]
  potB (B0W44_07295): spermidine/putrescine ABC transporter permease [K11071]
  B0W44_07300: spermidine/putrescine ABC transporter ATP-binding protein [K11072; EC 7.6.2.11]
  B0W44_01100: glycine/betaine ABC transporter [K02002]
  B0W44_03615: glycine/betaine ABC transporter substrate-binding protein [K02002]
  B0W44_14660: glycine/betaine ABC transporter [K02002]
  B0W44_03610: glycine/betaine ABC transporter [K02001]
  B0W44_03605: glycine betaine/L-proline ABC transporter ATP-binding protein [K02000; EC 7.6.2.9]
  B0W44_14835: glycine/betaine ABC transporter [K05845]
  B0W44_14840: glycine/betaine ABC transporter ATP-binding protein [K05847; EC 7.6.2.9]
  B0W44_16215: glycerol-3-phosphate ABC transporter ATP-binding protein [K10112; EC 7.5.2.-]
  B0W44_09865: ABC transporter substrate-binding protein [K10117]
  B0W44_05990: hypothetical protein [K10117]
  B0W44_12150: sugar ABC transporter substrate-binding protein [K10117]
  B0W44_09870: ABC transporter permease [K10118]
  B0W44_06005: glycerol-3-phosphate ABC transporter permease [K10118]
  B0W44_12155: sugar ABC transporter permease [K10118]
  B0W44_09875: sugar ABC transporter permease [K10119]
  B0W44_06010: maltose ABC transporter permease [K10119]
  B0W44_12160: ABC transporter permease [K10119]
  B0W44_02485: hypothetical protein [K10188]
  B0W44_02490: lactose ABC transporter permease [K10189]
  B0W44_02495: ABC transporter permease [K10190]
  B0W44_09805: sugar ABC transporter substrate-binding protein [K17318]
  B0W44_09795: protein lplB [K17319]
  B0W44_09800: sugar ABC transporter permease [K17320]
  B0W44_12095: ABC transporter substrate-binding protein [K10236]
  B0W44_12100: ABC transporter permease [K10237]
  B0W44_03755: hypothetical protein [K10200]
  B0W44_11840: sugar ABC transporter substrate-binding protein [K10200]
  B0W44_03760: hypothetical protein [K10201]
  B0W44_11845: ABC transporter permease [K10201]
  B0W44_03765: hypothetical protein [K10202]
  B0W44_11850: sugar ABC transporter permease [K10202]
  B0W44_02035: arabinose-binding protein [K17234]
  B0W44_02040: arabinose transporter permease [K17235]
  B0W44_02045: arabinose transporter permease [K17236]
  B0W44_09625: sugar ABC transporter substrate-binding protein [K10546]
  B0W44_09615: ABC transporter permease [K10547]
  B0W44_09620: ABC transporter ATP-binding protein [K10548; EC 7.5.2.-]
  B0W44_03505: ABC transporter substrate-binding protein [K17315]
  B0W44_03510: sugar ABC transporter permease [K17316]
  B0W44_03515: ABC transporter permease [K17317]
  B0W44_09965: hypothetical protein [K10439]
  B0W44_16755: LacI family transcriptional regulator [K10439]
  B0W44_09960: ribose ABC transporter permease [K10440]
  B0W44_16745: ribose ABC transporter permease [K10440]
  B0W44_09955: D-xylose ABC transporter ATP-binding protein [K10441; EC 7.5.2.7]
  B0W44_16750: lantibiotic ABC transporter permease [K10441; EC 7.5.2.7]
  B0W44_09890: D-xylose ABC transporter substrate-binding protein [K10543]
  B0W44_09895: xylose ABC transporter ATP-binding protein [K10545; EC 7.5.2.10]
  B0W44_10455: hypothetical protein [K10559]
  B0W44_10450: ABC transporter permease [K10561]
  B0W44_10440: ABC transporter [K10562; EC 7.5.2.-]
  B0W44_10830: rhizopine-binding protein [K17213]
  B0W44_10840: sugar ABC transporter permease [K17214]
  B0W44_10835: D-xylose ABC transporter ATP-binding protein [K17215]
  B0W44_17215: ABC transporter substrate-binding protein [K17237]
  B0W44_17210: ABC transporter permease [K17238]
  B0W44_17205: ABC transporter permease [K17239]
  B0W44_17200: hypothetical protein [K17240]
  B0W44_12450: glycerol-3-phosphate ABC transporter permease [K05814]
  B0W44_12455: glycerol-3-phosphate ABC transporter permease [K05815]
  B0W44_03860: hypothetical protein [K02040]
  B0W44_03865: phosphate ABC transporter permease subunit PstC [K02037]
  B0W44_03870: phosphate ABC transporter, permease protein PstA [K02038]
  B0W44_03875: phosphate ABC transporter ATP-binding protein [K02036; EC 7.3.2.1]
  B0W44_15320: phosphonate ABC transporter permease [K02042]
  B0W44_15325: phosphonate ABC transporter permease [K02042]
  B0W44_15330: phosphonate ABC transporter ATP-binding protein [K02041; EC 7.3.2.2]
  B0W44_03330: amino acid ABC transporter substrate-binding protein [K10036]
  B0W44_03325: nickel transporter [K10037]
  B0W44_03320: peptide ABC transporter ATP-binding protein [K10038; EC 7.4.2.1]
  B0W44_08675: methionine ABC transporter substrate-binding protein [K02073]
  B0W44_09085: metal ABC transporter substrate-binding protein [K02073]
  B0W44_08670: metal ABC transporter permease [K02072]
  B0W44_09075: metal ABC transporter permease [K02072]
  B0W44_08665: methionine ABC transporter ATP-binding protein [K02071]
  B0W44_09080: methionine ABC transporter ATP-binding protein [K02071]
  B0W44_08930: hypothetical protein [K15580]
  B0W44_08935: peptide ABC transporter permease [K15581]
  B0W44_08940: hypothetical protein [K15582]
  B0W44_12430: methionine ABC transporter ATP-binding protein [K15583]
  B0W44_08950: oligopeptide ABC transporter ATP-binding protein OppF [K10823]
  B0W44_06210: hypothetical protein [K09815]
  B0W44_06220: metal ABC transporter permease [K09816]
  B0W44_06215: hypothetical protein [K09817; EC 7.2.2.20]
  B0W44_02105: manganese transporter [K11707]
  B0W44_02100: manganese ABC transporter ATP-binding protein [K11710; EC 7.2.2.5]
  B0W44_11570: hypothetical protein [K03523]
  B0W44_00840: cobalt ABC transporter permease [K16785]
  B0W44_01410: hypothetical protein [K16785]
  B0W44_17250: cobalt transporter [K16785]
  B0W44_17245: ABC transporter ATP-binding protein [K16786; EC 7.-.-.-]
  B0W44_00835: energy-coupling factor transporter ATPase [K16787; EC 7.-.-.-]
  B0W44_17240: ABC transporter ATP-binding protein [K16787; EC 7.-.-.-]
  B0W44_16570: ABC transporter [K09690]
  B0W44_16525: teichoic acid ABC transporter ATP-binding protein [K09691; EC 7.5.2.14]
  B0W44_01805: ABC transporter permease [K11632]
  B0W44_01810: bacitracin ABC transporter ATP-binding protein [K11631]
  B0W44_02810: hypothetical protein [K20460]
  B0W44_02815: hypothetical protein [K20461]
  B0W44_02805: bacitracin ABC transporter ATP-binding protein [K20459]
  B0W44_07960: cytochrome C assembly protein [K02195]
  B0W44_07950: hypothetical protein [K02194]
  B0W44_07945: hypothetical protein [K02193; EC 7.6.2.5]
  B0W44_16265: cell division protein FtsX [K09811]
  B0W44_16270: cell division ATP-binding protein FtsE [K09812]
  B0W44_05965: multidrug ABC transporter permease/ATP-binding protein [K18889]
  B0W44_06235: multidrug ABC transporter ATP-binding protein [K18889]
  B0W44_05960: multidrug ABC transporter ATP-binding protein [K18890]
  B0W44_06240: multidrug ABC transporter ATP-binding protein [K18890]
  B0W44_12400: thiol reductant ABC exporter subunit CydC [K16012]
  B0W44_12395: thiol reductant ABC exporter subunit CydD [K16013]

The pathway described above: ABC transporters - Novibacillus thermophilus
KEGG pathway ntr02010
Class: Environmental Information Processing > Membrane transport
